ABCB10: predicted functional interactions
Reactome functional interaction network. Organism: Homo sapiens.

- ABCB10 has a predicted functional interaction (classifier score) with ABCB7 (0.89), ABCB8 (0.93), SLC25A40 (0.89).